Phosphatidylcholine biosynthesis in Schizophyllum amplum

Class: Phospholipid metabolism. Proteins placed by automatic annotation (unreviewed entries).

Member: phosphatidylethanolamine N-methyltransferase (EC 2.1.1.17). Genes: BD626DRAFT_548120 (A0A550CEB8)
  a 1,2-diacyl-sn-glycero-3-phosphoethanolamine + S-adenosyl-L-methionine = a 1,2-diacyl-sn-glycero-3-phospho-N-methylethanolamine + S-adenosyl-L-homocysteine + H(+) [RHEA:11164]
Member: phosphatidyl-N-methylethanolamine N-methyltransferase (EC 2.1.1.71). Genes: BD626DRAFT_502659 (A0A550C8H3)
  a 1,2-diacyl-sn-glycero-3-phospho-N,N-dimethylethanolamine + S-adenosyl-L-methionine = a 1,2-diacyl-sn-glycero-3-phosphocholine + S-adenosyl-L-homocysteine + H(+) [RHEA:32739]
  a 1,2-diacyl-sn-glycero-3-phospho-N-methylethanolamine + S-adenosyl-L-methionine = a 1,2-diacyl-sn-glycero-3-phospho-N,N-dimethylethanolamine + S-adenosyl-L-homocysteine + H(+) [RHEA:32735]
Other members. Genes: BD626DRAFT_546974 (A0A550CL49), BD626DRAFT_163700 (A0A550CPM3)
